Organism: Agarilytica rhodophyticola 017, genome GCF_002157225.2 (Gammaproteobacteria); 1 of 7 orthologous groups of one pathway present.

- DotG, Type IVB secretion/DNA transfer system protein DotG/IcmE, contains pentapeptide repeats (COG1357): BVC89_RS17435 (WP_086932419.1, 226 aa), BVC89_RS21950 (WP_086933255.1, 576 aa)
Not found in this genome: DotC (COG6034), DotD (COG6035), DotE (COG6036), DotF (COG6037), DotH (COG6038), DotN (COG6039)

Pathway or system: Type IVB secretion/DNA transfer system.
